Carbohydrate-active enzymes of one genome, by CAZy family (locus or protein name [GenBank protein]).
Glycoside Hydrolases (GH) in 38 proteins; GlycosylTransferases (GT) in 32 proteins; Polysaccharide Lyases (PL) in 3 proteins; Carbohydrate Esterases (CE) in 6 proteins; Carbohydrate-Binding Modules (CBM) in 13 proteins

GH2 (1): ACLB90_18650 [XMO34470.1]
GH3 (6): ACLB90_19560 [XMO32542.1]; ACLB90_19535 [XMO32538.1]; ACLB90_11725 [XMO31079.1]; ACLB90_07790 [XMO34028.1]; ACLB90_04175 (NagZ) [XMO33339.1]; ACLB90_01200 [XMO32795.1]
GH13 (2): ACLB90_15055 [XMO31699.1]; ACLB90_15030 [XMO31694.1]
GH15 (1): ACLB90_05145 [XMO33525.1]
GH18 (1): ACLB90_03400 [XMO33197.1]
GH20 (1): ACLB90_06515 [XMO33787.1]
GH23 (3): ACLB90_16815 [XMO32034.1]; ACLB90_06445 [XMO33773.1]; ACLB90_12080 [XMO31147.1]
GH23+CBM50 (2): ACLB90_03640 [XMO33240.1]; ACLB90_14200 [XMO31539.1]
GH24 (1): ACLB90_09525 [XMO30673.1]
GH31+CBM32+CBM51 (1): ACLB90_08425 [XMO34143.1]
GH43 (1): ACLB90_19570 [XMO34479.1]
GH43+CBM91 (2): ACLB90_19555 [XMO34478.1]; ACLB90_10090 [XMO30776.1]
GH67 (1): ACLB90_19545 [XMO32540.1]
GH73 (1): ACLB90_19200 (FlgJ) [XMO32472.1]
GH92 (3): ACLB90_06035 [XMO33694.1]; ACLB90_00235 [XMO32608.1]; ACLB90_18625 [XMO32364.1]
GH97 (1): ACLB90_15040 [XMO31696.1]
GH102 (1): ACLB90_10495 [XMO30849.1]
GH103 (2): ACLB90_09435 [XMO30655.1]; ACLB90_06625 (MltB) [XMO33808.1]
GH109 (1): ACLB90_08415 [XMO34141.1]
GH144 (1): ACLB90_02590 [XMO33051.1]
GH186 (1): ACLB90_10185 [XMO30793.1]
GHnc (1): ACLB90_01110 [XMO32779.1]
GT2 (9): ACLB90_08945 [XMO34245.1]; ACLB90_12540 [XMO31235.1]; ACLB90_04820 [XMO33464.1]; ACLB90_07055 (MdoH) [XMO33891.1]; ACLB90_07200 [XMO33916.1]; ACLB90_04635 [XMO33429.1]; ACLB90_12805 [XMO31285.1]; ACLB90_01615 [XMO32866.1]; ACLB90_09195 [XMO34293.1]
GT4 (7): ACLB90_12485 [XMO31224.1]; ACLB90_12490 [XMO31225.1]; ACLB90_14065 [XMO31522.1]; ACLB90_06025 [XMO33692.1]; ACLB90_03545 [XMO33222.1]; ACLB90_12495 [XMO31226.1]; ACLB90_12455 [XMO31218.1]
GT19 (1): ACLB90_16230 (LpxB) [XMO31925.1]
GT20 (2): ACLB90_05045 (GgpS) (fragment) [XMO34367.1]; ACLB90_05150 (OtsA) [XMO33526.1]
GT28 (1): ACLB90_13040 (MurG) [XMO31329.1]
GT30 (1): ACLB90_06010 (WaaA) [XMO33689.1]
GT41 (1): ACLB90_13580 [XMO31432.1]
GT51 (4): ACLB90_04640 (MtgA) [XMO33430.1]; ACLB90_04460 (PbpC) [XMO33395.1]; ACLB90_04815 (MrcB) [XMO33463.1]; ACLB90_05565 [XMO33605.1]
GT84+GH189+GH94 (1): ACLB90_19655 [XMO32557.1]
GT119 (2): ACLB90_13035 (FtsW) [XMO31328.1]; ACLB90_06630 (RodA) [XMO33809.1]
GT121 (1): ACLB90_07205 [XMO33917.1]
GTnc (2): ACLB90_12825 [XMO31289.1]; ACLB90_12800 [XMO31284.1]
PL6 (1): ACLB90_11365 [XMO31016.1]
PL10 (1): ACLB90_10085 (PelA) [XMO30775.1]
PL17 (1): ACLB90_11360 [XMO31015.1]
CE9 (2): ACLB90_08450 [XMO34148.1]; ACLB90_06485 (NagA) [XMO33781.1]
CE11 (1): ACLB90_13070 (LpxC) [XMO31335.1]
CE12 (2): ACLB90_10110 [XMO30780.1]; ACLB90_10050 [XMO30769.1]
CE20 (1): ACLB90_19550 [XMO32541.1]
CBM12+GH18 (1): ACLB90_12725 [XMO31270.1]
CBM32 (1): ACLB90_02570 [XMO33048.1]
CBM32+CBMnc (1): ACLB90_18345 [XMO32311.1]
CBM50 (3): ACLB90_07880 [XMO34045.1]; ACLB90_07230 [XMO33922.1]; ACLB90_17220 [XMO32105.1]

Together, these records describe Stenotrophomonas sp. LGBM10.